Beta-alanine metabolism in Eggerthella lenta AB12n2
Subsystem of AGORA2 Eggerthella lenta AB12n2, a genome-scale metabolic model of Eggerthella lenta AB12n2, version 2.01. It holds 6 reactions and 10 genes.

1. Aminobutyraldehyde Dehydrogenase, EC 1.2.1.-, 1.2.1.19, 1.2.1.3
   4-Aminobutanal + Water + Nicotinamide adenine dinucleotide -> 4-Aminobutanoate + 2 proton + Nicotinamide adenine dinucleotide - reduced  (cytosol)
   Genes: (Eggerthella_lenta_AB12n2.CDS.87 or Eggerthella_lenta_AB12n2.CDS.87_CDS) or (Eggerthella_lenta_AB12n2.CDS.2192_CDS or Eggerthella_lenta_AB12n2.CDS.2192)

2. 4-Aminobutyraldehyde:nad[c]+ oxidoreductase, EC 1.2.1.3
   4-Aminobutanal + Water + Nicotinamide adenine dinucleotide phosphate <-> 4-Aminobutanoate + 2 proton + Nicotinamide adenine dinucleotide phosphate - reduced  (cytosol)
   Genes: Eggerthella_lenta_AB12n2.CDS.87_CDS or Eggerthella_lenta_AB12n2.CDS.87

3. Aspartate 1-Decarboxylase, EC 4.1.1.11, 4.1.1.15
   L-aspartate + proton -> beta-alanine + Carbon dioxide  (cytosol)
   Genes: Eggerthella_lenta_AB12n2.CDS.3360 or Eggerthella_lenta_AB12n2.CDS.3360_CDS

4. N-Acetyl-beta-alanine amidohydrolase
   Water + N-Acetyl-beta-alanine <-> Acetate + beta-alanine  (cytosol)
   Genes: Eggerthella_lenta_AB12n2.CDS.1267 or Eggerthella_lenta_AB12n2.CDS.1267_CDS

5. beta-Alanyl-CoA cmmonia-lyase
   beta-Alanyl-CoA <-> proton + Ammonium + acryloyl-CoA(4-)  (cytosol)
   Genes: Eggerthella_lenta_AB12n2.CDS.227_CDS or Eggerthella_lenta_AB12n2.CDS.227

6. Beta-Aminopropion Aldehyde:NAD+ Oxidoreductase
   beta-Aminopropion aldehyde + Water + Nicotinamide adenine dinucleotide -> beta-alanine + 2 proton + Nicotinamide adenine dinucleotide - reduced  (cytosol)
   Genes: Eggerthella_lenta_AB12n2.CDS.87_CDS or Eggerthella_lenta_AB12n2.CDS.87